N-acetylneuraminate degradation in Butyrivibrio proteoclasticus

Class: Amino-sugar metabolism. Proteins placed by automatic annotation (unreviewed entries).

Sub-pathway: D-fructose 6-phosphate from N-acetylneuraminate
Step 5 of 5: glucosamine-6-phosphate deaminase (EC 3.5.99.6). Genes: nagB (SAMN04487928_11627, A0A1I5V950)
  alpha-D-glucosamine 6-phosphate + H2O = beta-D-fructose 6-phosphate + NH4(+) [RHEA:12172]
